MapMan bin: Cytoskeleton organisation > microtubular network > Kinesin microtubule-based motor protein activities > motor protein (Kinesin-4)
Species: Brassica oleracea
Database: MapMan bin assignment (PLAZA 5.0)
Identifier: 20.1.3.3
Parent bin: Cytoskeleton organisation > microtubular network > Kinesin microtubule-based motor protein activities

Genes assigned to this bin (6):
- BolC1t00536H
- BolC2t11670H
- BolC2t12173H
- BolC7t44994H
- BolC8t50150H
- BolC9t53378H
